Coenzyme A biosynthesis in Paractinoplanes atraurantiacus

Class: Cofactor biosynthesis. Proteins placed by automatic annotation (unreviewed entries).

Sub-pathway: CoA from (R)-pantothenate
Step 1 of 5: pantothenate kinase (EC 2.7.1.33). Genes: coaX (SAMN05421748_101230, A0A285EZG2)
  (R)-pantothenate + ATP = (R)-4'-phosphopantothenate + ADP + H(+) [RHEA:16373]
Step 3 of 5: phosphopantothenoylcysteine decarboxylase (EC 4.1.1.36); phosphopantothenate--cysteine ligase (CTP) (EC 6.3.2.5). Genes: coaBC (SAMN05421748_11799, A0A285J7N7)
  N-[(R)-4-phosphopantothenoyl]-L-cysteine + H(+) = (R)-4'-phosphopantetheine + CO2 [RHEA:16793]
  (R)-4'-phosphopantothenate + L-cysteine + CTP = N-[(R)-4-phosphopantothenoyl]-L-cysteine + CMP + diphosphate + H(+) [RHEA:19397]
Step 4 of 5: pantetheine-phosphate adenylyltransferase (EC 2.7.7.3). Genes: coaD (SAMN05421748_1011104, A0A285FSW9)
  (R)-4'-phosphopantetheine + ATP + H(+) = 3'-dephospho-CoA + diphosphate [RHEA:19801]
Step 5 of 5: dephospho-CoA kinase (EC 2.7.1.24). Genes: coaE (SAMN05421748_111108, A0A285IS08)
  3'-dephospho-CoA + ATP = ADP + CoA + H(+) [RHEA:18245]
